One carbon pool by folate - 'Nostoc azollae' 0708
KEGG pathway naz00670
Organism: 'Nostoc azollae' 0708 (Prokaryotes > Bacteria > Cyanobacteriota > Trichormus)
Projected from a reference pathway through KEGG orthologs, so not all of it need apply to this organism.
Only part of this genome's gene assignments is listed here.
Class: Metabolism > Metabolism of cofactors and vitamins

C1-unit interconversion, prokaryotes (module M00140, partly present)
1. Tetrahydrofolate <=> 5,10-Methylenetetrahydrofolate. 5,10-Methylenetetrahydrofolate + Glycine + H2O <=> Tetrahydrofolate + L-Serine (R00945, EC 2.1.2.1). Catalysed by glycine hydroxymethyltransferase: Aazo_4898.
2. 5,10-Methylenetetrahydrofolate <=> 5,10-Methenyltetrahydrofolate. 5,10-Methylenetetrahydrofolate + NADP+ <=> 5,10-Methenyltetrahydrofolate + NADPH (R01220, EC 1.5.1.5). Catalysed by methylenetetrahydrofolate dehydrogenase (NADP+) / methenyltetrahydrofolate cyclohydrolase: Aazo_1506.
3. 5,10-Methenyltetrahydrofolate <=> 10-Formyltetrahydrofolate. 5,10-Methenyltetrahydrofolate + H2O <=> 10-Formyltetrahydrofolate + H+ (R01655, EC 3.5.4.9). Catalysed by methylenetetrahydrofolate dehydrogenase (NADP+) / methenyltetrahydrofolate cyclohydrolase: Aazo_1506.
4. 10-Formyltetrahydrofolate <=> Tetrahydrofolate. Reaction R00943.

Further reactions
* S-Adenosyl-L-homocysteine => L-Homocysteine. S-Adenosyl-L-homocysteine + H2O <=> Adenosine + L-Homocysteine (R00192, EC 3.13.2.1). Catalysed by adenosylhomocysteinase: Aazo_0847.
* 5-Methyltetrahydrofolate <=> Tetrahydrofolate. 5-Methyltetrahydrofolate + L-Homocysteine <=> Tetrahydrofolate + L-Methionine (R00946, EC 2.1.1.13). Catalysed by 5-methyltetrahydrofolate--homocysteine methyltransferase: Aazo_1661.
* Tetrahydrofolate <=> 5,10-Methylenetetrahydrofolate. [Protein]-S8-aminomethyldihydrolipoyllysine + Tetrahydrofolate <=> Dihydrolipoylprotein + 5,10-Methylenetetrahydrofolate + Ammonia (R04125, EC 2.1.2.10). Catalysed by glycine cleavage system T protein (aminomethyltransferase): Aazo_4863.
* 5,10-Methylenetetrahydrofolate <=> Dihydrofolate. dUMP + 5,10-Methylenetetrahydrofolate <=> Dihydrofolate + dTMP (R02101, EC 2.1.1.45). Catalysed by thymidylate synthase: Aazo_5011.
* Dihydrofolate <=> Tetrahydrofolate. Tetrahydrofolate + NAD+ <=> Dihydrofolate + NADH + H+ (R00936, EC 1.5.1.3). Catalysed by dihydrofolate reductase: Aazo_1890.
* Dihydrofolate <=> Tetrahydrofolate. Tetrahydrofolate + NADP+ <=> Dihydrofolate + NADPH + H+ (R00939, EC 1.5.1.3). Catalysed by dihydrofolate reductase: Aazo_1890.
* 5,10-Methylenetetrahydrofolate => 5-Methyltetrahydrofolate. 5-Methyltetrahydrofolate + NAD+ <=> 5,10-Methylenetetrahydrofolate + NADH + H+ (R07168, EC 1.5.1.54). Catalysed by methylenetetrahydrofolate reductase (NADH): Aazo_4669.
* 5,10-Methenyltetrahydrofolate => Folinic acid. Folinic acid <=> 5,10-Methenyltetrahydrofolate + H2O (R02300, EC 2.1.2.10). Catalysed by glycine cleavage system T protein (aminomethyltransferase): Aazo_4863.
* Folinic acid => 5,10-Methenyltetrahydrofolate. ATP + Folinic acid + H+ <=> ADP + Orthophosphate + 5,10-Methenyltetrahydrofolate (R02301, EC 6.3.3.2). Catalysed by 5-formyltetrahydrofolate cyclo-ligase: Aazo_2686.
* 5,10-Methenyltetrahydrofolate => Tetrahydrofolate. 5'-Phosphoribosylglycinamide + 5,10-Methenyltetrahydrofolate + H2O <=> 5'-Phosphoribosyl-N-formylglycinamide + Tetrahydrofolate (R04326, EC 2.1.2.2). Catalysed by phosphoribosylglycinamide formyltransferase 1: Aazo_0039.
* 10-Formyltetrahydrofolate => Tetrahydrofolate. 10-Formyltetrahydrofolate + H2O <=> Formate + Tetrahydrofolate (R00944, EC 3.5.1.10). Catalysed by formyltetrahydrofolate deformylase: Aazo_2425.
* 10-Formyltetrahydrofolate <=> Tetrahydrofolate. 10-Formyltetrahydrofolate + 5'-Phosphoribosylglycinamide <=> Tetrahydrofolate + 5'-Phosphoribosyl-N-formylglycinamide (R04325, EC 2.1.2.2). Catalysed by phosphoribosylglycinamide formyltransferase 1: Aazo_0039.
* 10-Formyltetrahydrofolate <=> Tetrahydrofolate. 10-Formyltetrahydrofolate + 1-(5'-Phosphoribosyl)-5-amino-4-imidazolecarboxamide <=> Tetrahydrofolate + 1-(5'-Phosphoribosyl)-5-formamido-4-imidazolecarboxamide (R04560, EC 2.1.2.3). Catalysed by phosphoribosylaminoimidazolecarboxamide formyltransferase / IMP cyclohydrolase: Aazo_3178.
* Folate => Tetrahydrofolate. Tetrahydrofolate + 2 NAD+ <=> Folate + 2 NADH + 2 H+ (R00937, EC 1.5.1.3). Catalysed by dihydrofolate reductase: Aazo_1890.
* Folate => Tetrahydrofolate. Tetrahydrofolate + 2 NADP+ <=> Folate + 2 NADPH + 2 H+ (R00940, EC 1.5.1.3). Catalysed by dihydrofolate reductase: Aazo_1890.
* Folate <=> Dihydrofolate. Dihydrofolate + NAD+ <=> Folate + NADH + H+ (R02235, EC 1.5.1.3). Catalysed by dihydrofolate reductase: Aazo_1890.
* Folate <=> Dihydrofolate. Dihydrofolate + NADP+ <=> Folate + NADPH + H+ (R02236, EC 1.5.1.3). Catalysed by dihydrofolate reductase: Aazo_1890.

Other genes on the map
* Aazo_4865: glycine cleavage system P protein (glycine dehydrogenase) [K00281; EC 1.4.4.2]
* Aazo_0099: dihydrolipoyl dehydrogenase [K00382; EC 1.8.1.4]
* Aazo_4864: glycine cleavage system H protein [K02437]

Modules complete in this genome
* Glycine cleavage system (M00621)
